Pathway: MAPK signaling pathway - fly - Microcebus murinus (gray mouse lemur)
KEGG pathway mmur04013
Organism: Microcebus murinus (gray mouse lemur) (Eukaryotes > Animals > Mammals > Primates)
Genes are placed on KEGG's reference pathway by orthology. The organism may not use every step.
Class: Environmental Information Processing > Signal transduction

The mitogen-activated protein kinase (MAPK) signaling cascades that are highly conserved from yeast to mammals use protein phosphorylation to convey signals intracellularly, and play a crucial role in mitosis, apoptosis, motility and metabolism. In fruit fly, three major classes of MAPK pathways have been distinguished with little or no redundancy, including extracellular signal-regulated kinase (ERK) / Rolled, c-Jun N-terminal kinase (JNK) / Bsk, and p38 kinase. Signals from growth factors or mitogens are dominantly transduced by the ERK pathway, whereas the JNK and p38 pathways are activated mostly by environmental stresses. The MAPK signaling cascades are typically linked to regulation of gene expression, because transcription factors are often the targets of regulatory phosphorylation events.

[Interactions and regulation (reference wiring, genes placed by orthology)]
  EGFR activates SHC1.
  SHC1 activates SOS2/SOS1.
  SOS2/SOS1 activates KRAS.
  KRAS activates BRAF.
  BRAF binds YWHAZ/YWHAB/YWHAQ.
  BRAF phosphorylates MAP2K1.
  MAP2K1 phosphorylates MAPK6/MAPK3/MAPK1.
  MAPK6/MAPK3/MAPK1 inhibits CIC, TLE1 group (TLE1, TLE7, TLE4, TLE3, TLE2, TLE6) and ETV7/ETV6 by phosphorylation.
  MAPK6/MAPK3/MAPK1 phosphorylates ETS1.
  ETS1 induces expression of PROX1.
  TLE1 group represses expression of NR2E1.
  CIC represses expression of NR2E1.
  ETV7/ETV6 represses expression of PROX1.
  RASA1 inhibits KRAS.
  ROS1 activates GRB2 and PTPN11.
  GRB2 activates SOS2/SOS1.
  PTPN11 activates GRB2.
  SPRY2 inhibits GRB2.
  SPRY2 activates RASA3.
  RASA3 inhibits KRAS.
  PPP2CA/PPP2CB dephosphorylates KSR2 and BRAF.
  KSR2 binds YWHAZ/YWHAB/YWHAQ.
  CNKSR2 activates BRAF.
  CNKSR2 binds SAMD12/SAMD10.
  IPO7 activates MAPK6/MAPK3/MAPK1.
  XPO1 inhibits ETV7/ETV6.
  SIAH1 binds TBL1XR1/TBL1X.
  SIAH1 activates UBE2D4 group (UBE2D4, UBE2D2, UBE2D1, UBE2D3, 105873892 [UBE2D], 105881053 [UBE2D]).
  FRK phosphorylates DOK2.
  SRC phosphorylates DOK2.
  TEC phosphorylates DOK2.
  RREB1 inhibits JUN.
  JUN induces expression of BMP4, PFN1 group (PFN1, PFN2, PFN3, PFN4) and DUSP10.
  DUSP10 inhibits MAPK8/MAPK10/MAPK9 by dephosphorylation.
  MAPK8/MAPK10/MAPK9 phosphorylates JUN.
  MAPK8/MAPK10/MAPK9 inhibits ETV7/ETV6 by phosphorylation.
  ETV7/ETV6 represses expression of BMP4, PFN1 group and DUSP10.
  RAC1 activates TNIK and MAP3K9.
  TNIK phosphorylates MAP3K9 and MAP3K7.
  TNIK binds TRAF6.
  TRAF6 binds MAP3K7.
  MAP3K7 phosphorylates MAP2K7 and MAP2K4.
  MAP2K4 phosphorylates MAPK8/MAPK10/MAPK9.
  MAP2K7 phosphorylates MAPK8/MAPK10/MAPK9.
  MAP3K9 phosphorylates MAP2K7.
  PPM1B inhibits MAP3K9 and MAP3K7 by dephosphorylation.
  STRN4/STRN3/STRN binds MAPK8/MAPK10/MAPK9, MAP2K7 and JUN.
  CYLD activates TRAF6.
  TAB2 binds TRAF6 and MAP3K7.
  MAP3K4 phosphorylates MAP2K3.
  MAP2K3 phosphorylates MAPK13 group (MAPK13, MAPK14, MAPK11, MAPK12).
  MAPK13 group phosphorylates ATF2 and MEF2A.
  MAPK13 group indirectly induces expression of TBX2.
  ATF2 induces expression of DUOX2/DUOX1.
  MEF2A induces expression of SOD2.
  MAP3K5 phosphorylates MAP2K3.
  MAP3K7 phosphorylates MAP2K3.
  MAP3K9 phosphorylates MAP2K3.
  BMP4 activates BMPR1B.
  BMPR1B acts indirectly on MAPK13 group.

[Genes]
  ETS1 (105875343): protein C-ets-1 isoform X1 [K02678]
  SOS2 (105867678): son of sevenless homolog 2 [K03099]
  SOS1 (105884529): son of sevenless homolog 1 [K03099]
  TRAF6 (105856828): TNF receptor-associated factor 6 isoform X1 [K03175; EC 2.3.2.27]
  ETV7 (105861447): ETS translocation variant 6/7 [K03211]
  ETV6 (105865159): ETS translocation variant 6/7 [K03211]
  RASA1 (105880427): ras GTPase-activating protein 1 [K04352]
  EGFR (105877217): epidermal growth factor receptor isoform X1 [K04361; EC 2.7.10.1]
  GRB2 (105878936): growth factor receptor-bound protein 2 [K04364]
  BRAF (105873244): serine/threonine-protein kinase B-raf isoform X1 [K04365; EC 2.7.11.1]
  MAP2K1 (105868083): dual specificity mitogen-activated protein kinase kinase 1 [K04368; EC 2.7.12.2]
  MAPK6 (105870697): mitogen-activated protein kinase 1/3 [K04371; EC 2.7.11.24]
  MAPK3 (105871124): mitogen-activated protein kinase 3 [K04371; EC 2.7.11.24]
  MAPK1 (105877796): mitogen-activated protein kinase 1 [K04371; EC 2.7.11.24]
  PPP2CA (105869976): serine/threonine-protein phosphatase 2A catalytic subunit alpha isoform [K04382; EC 3.1.3.16]
  PPP2CB (105882048): serine/threonine-protein phosphatase 2A catalytic subunit beta isoform [K04382; EC 3.1.3.16]
  RAC1 (105868254): ras-related C3 botulinum toxin substrate 1 isoform X1 [K04392]
  TAB2 (105868645): TGF-beta-activated kinase 1 and MAP3K7-binding protein 2 [K04404]
  MAP3K9 (105866663): mitogen-activated protein kinase kinase kinase 9 isoform X1 [K04417; EC 2.7.11.25]
  MAP3K5 (105857227): mitogen-activated protein kinase kinase kinase 5 isoform X1 [K04426; EC 2.7.11.25]
  MAP3K7 (105863624): mitogen-activated protein kinase kinase kinase 7 isoform X1 [K04427; EC 2.7.11.25]
  MAP3K4 (105868604): mitogen-activated protein kinase kinase kinase 4 isoform X1 [K04428; EC 2.7.11.25]
  MAP2K4 (105878202): dual specificity mitogen-activated protein kinase kinase 4 isoform X1 [K04430; EC 2.7.12.2]
  MAP2K7 (105885655): dual specificity mitogen-activated protein kinase kinase 7 isoform X1 [K04431; EC 2.7.12.2]
  MAP2K3 (105856318): dual specificity mitogen-activated protein kinase kinase 3 [K04432; EC 2.7.12.2]
  MAPK8 (105860097): mitogen-activated protein kinase 8 isoform X1 [K04440; EC 2.7.11.24]
  MAPK10 (105864291): mitogen-activated protein kinase 8/9/10 (c-Jun N-terminal kinase) [K04440; EC 2.7.11.24]
  MAPK9 (105865754): mitogen-activated protein kinase 9 isoform X1 [K04440; EC 2.7.11.24]
  MAPK10 (105874790): mitogen-activated protein kinase 10 isoform X1 [K04440; EC 2.7.11.24]
  MAPK13 (105861389): mitogen-activated protein kinase 13 [K04441; EC 2.7.11.24]
  MAPK14 (105861390): mitogen-activated protein kinase 14 isoform X1 [K04441; EC 2.7.11.24]
  MAPK11 (105885016): mitogen-activated protein kinase 11 isoform X1 [K04441; EC 2.7.11.24]
  MAPK12 (105885017): mitogen-activated protein kinase 12 [K04441; EC 2.7.11.24]
  JUN (105882585): transcription factor AP-1 [K04448]
  ATF2 (105865052): LOW QUALITY PROTEIN: cyclic AMP-dependent transcription factor ATF-2 [K04450]
  PPM1B (105866714): protein phosphatase 1B isoform X1 [K04461; EC 3.1.3.16]
  TLE1 (105855352): transducin-like enhancer protein 1 isoform X1 [K04497]
  TLE7 (105859051): transducin-like enhancer protein 4 [K04497]
  TLE4 (105863012): transducin-like enhancer protein 4 isoform X1 [K04497]
  TLE3 (105873410): transducin-like enhancer protein 3 isoform X1 [K04497]
  TLE2 (105873967): transducin-like enhancer protein 2 isoform X1 [K04497]
  TLE6 (105873969): transducin-like enhancer protein 6 [K04497]
  SIAH1 (105884763): E3 ubiquitin-protein ligase SIAH1 [K04506; EC 2.3.2.27]
  TBL1XR1 (105864868): F-box-like/WD repeat-containing protein TBL1XR1 isoform X1 [K04508]
  TBL1X (105881021): F-box-like/WD repeat-containing protein TBL1X isoform X2 [K04508]
  SOD2 (105868607): superoxide dismutase, Fe-Mn family [K04564; EC 1.15.1.1]
  BMP4 (105867695): bone morphogenetic protein 4 isoform X1 [K04662]
  ROS1 (105865360): proto-oncogene tyrosine-protein kinase ROS [K05088; EC 2.7.10.1]
  SRC (105866030): proto-oncogene tyrosine-protein kinase Src isoform X1 [K05704; EC 2.7.10.2]
  PFN1 (105879276): profilin-1 [K05759]
  PFN2 (105881255): profilin-2 isoform X1 [K05759]
  PFN3 (105883834): profilin-3 [K05759]
  PFN4 (105884341): profilin-4 [K05759]
  SHC1 (105873192): SHC-transforming protein 1 isoform X1 [K06279]
  UBE2D4 (105858417): ubiquitin-conjugating enzyme E2 D4 isoform X1 [K06689; EC 2.3.2.23]
  UBE2D2 (105862491): ubiquitin-conjugating enzyme E2 D2 [K06689; EC 2.3.2.23]
  UBE2D1 (105870282): ubiquitin-conjugating enzyme E2 D1 isoform X1 [K06689; EC 2.3.2.23]
  105873892: ubiquitin-conjugating enzyme E2 D [K06689; EC 2.3.2.23]
  UBE2D3 (105874813): ubiquitin-conjugating enzyme E2 D3 isoform X1 [K06689; EC 2.3.2.23]
  105881053: ubiquitin-conjugating enzyme E2 D [K06689; EC 2.3.2.23]
  PTPN11 (105878675): tyrosine-protein phosphatase non-receptor type 11 isoform X1 [K07293; EC 3.1.3.48]
  TEC (105874757): tyrosine-protein kinase Tec [K07364; EC 2.7.10.2]
  KRAS (105857286): GTPase KRas isoform X1 [K07827]
  NR2E1 (105865001): nuclear receptor subfamily 2 group E member 1 [K08545]
  CYLD (105871201): ubiquitin carboxyl-terminal hydrolase CYLD isoform X1 [K08601; EC 3.4.19.12]
  TNIK (105855415): TRAF2 and NCK interacting kinase [K08840; EC 2.7.11.1]
  FRK (105864975): fyn-related kinase [K08892; EC 2.7.10.2]
  MEF2A (105871273): MADS-box transcription enhancer factor 2A [K09260]
  TBX2 (105876470): T-box protein 2 [K10176]
  RASA3 (105871894): Ras GTPase-activating protein 3 [K12380]
  DUOX2 (105872553): dual oxidase 2 [K13411; EC 1.6.3.1, 1.11.1.-]
  DUOX1 (105872556): dual oxidase 1 [K13411; EC 1.6.3.1, 1.11.1.-]
  BMPR1B (105870796): LOW QUALITY PROTEIN: bone morphogenetic protein receptor type-1B [K13578; EC 2.7.11.30]
  XPO1 (105871491): exportin-1 [K14290]
  YWHAZ (105869900): 14-3-3 protein zeta/delta [K16197]
  YWHAB (105879966): 14-3-3 protein beta/alpha [K16197]
  YWHAQ (105882933): 14-3-3 protein theta [K16197]
  SPRY2 (105882981): protein sprouty homolog 2 [K17383]
  CNKSR2 (105882365): connector enhancer of kinase suppressor of Ras 2 [K17536]
  STRN4 (105869573): striatin-4 isoform X1 [K17608]
  STRN3 (105875966): striatin-3 isoform X1 [K17608]
  STRN (105884494): striatin isoform X1 [K17608]
  KSR2 (105866855): kinase suppressor of Ras 2 [K18529; EC 2.7.11.1]
  RREB1 (105856221): ras-responsive element-binding protein 1 [K20210]
  PROX1 (105880520): prospero homeobox 1 [K20211]
  DUSP10 (105854933): dual specificity protein phosphatase 10 isoform X1 [K20216; EC 3.1.3.16, 3.1.3.48]
  IPO7 (105881970): importin-7 [K20223]
  CIC (105867996): capicua transcriptional repressor [K20225]
  DOK2 (105857126): docking protein 2 [K20234]
  SAMD12 (105865326): sterile alpha motif domain-containing protein 10/12 [K28209]
  SAMD10 (105875766): sterile alpha motif domain-containing protein 10/12 [K28209]
